Ubiquinone and other terpenoid-quinone biosynthesis in unclassified Sutterellaceae (metagenomic species pangenome msp_1152)
Subsystem of Gut microbiome atlas model msp_1152, a genome-scale metabolic model of unclassified Sutterellaceae (metagenomic species pangenome msp_1152). It holds 11 reactions.
The model file names no subsystems; reactions are grouped by the subsystem or pathway that their identifiers have in BiGG, VMH, KEGG or MetaCyc, so a group may be only a fragment of its pathway.

1. L-Tyrosine:2-oxoglutarate aminotransferase, EC 2.6.1.1, 2.6.1.1, 2.6.1.9, 2.6.1.5, 2.6.1.57, 2.6.1.9
   2-Oxoglutarate + L-Tyrosine <=> L-Glutamate + p-hydroxyphenylpyruvate  (cytosol)

2. 4-Hydroxyphenylpyruvate:oxygen oxidoreductase, EC 1.13.11.27
   O2 + p-hydroxyphenylpyruvate => CO2 + Homogentisate  (cytosol)

3. 4-Hydroxybenzoyl-CoA hydrolase, EC 3.1.2.23
   H2O + 4-Hydroxybenzoyl-CoA => CoA + H+ + 4-Hydroxybenzoate  (cytosol)

4. Chorismate hydroxymutase, EC 5.4.4.2, 5.4.99.6
   Chorismate <=> Isochorismate  (cytosol)

5. 2-succinyl-5-enolpyruvyl-6-hydroxy-3-cyclohexene-1-carboxylate, EC 2.2.1.9
   2-Oxoglutarate + H+ + Isochorismate => CO2 + 2-Succinyl-5-enolpyruvyl-6-hydroxy-3-cyclohexene-1-carboxylate  (cytosol)

6. 2-succinyl-6-hydroxy-2,4-cyclohexadiene-1-carboxylate synthase, EC 4.2.99.20
   2-Succinyl-5-enolpyruvyl-6-hydroxy-3-cyclohexene-1-carboxylate => Pyruvate + SHCHC  (cytosol)

7. O-succinylbenzoate-CoA synthase, EC 4.2.1.-, 4.2.1.113
   SHCHC => H2O + Succinylbenzoate  (cytosol)

8. rxn03397, EC 2.1.1.-
   S-Adenosyl-L-methionine + 2-Octaprenyl-6-methoxy-1,4-benzoquinone => S-Adenosyl-homocysteine + H+ + 2-Octaprenyl-3-methyl-6-methoxy-1,4-benzoquinone  (cytosol)

9. rxn04673, EC 2.5.1.-
   1-4-Dihydroxy-2-naphthoate + Phytyl diphosphate => CO2 + PPi + H+ + Demethylphylloquinone  (cytosol)

10. rxn04674, EC 2.1.1.-
   S-Adenosyl-L-methionine + Demethylphylloquinone => S-Adenosyl-homocysteine + H+ + Vitamin K1  (cytosol)

11. s-adenosylmethione:2-demethylmenaquinol methyltransferase, EC 2.1.1.-
   S-Adenosyl-L-methionine + H+ + 2dmmq7 => S-Adenosyl-homocysteine + mql7  (cytosol)